Protein biosynthesis > ribosome biogenesis > large ribosomal subunit (LSU) > LSU proteome > component RPL21
Elaeis guineensis, MapMan bin assignment (PLAZA 5.0)

Identifier: 17.1.2.1.21
Parent bin: Protein biosynthesis > ribosome biogenesis > large ribosomal subunit (LSU) > LSU proteome

Genes assigned to this bin (4):
- p5.00_sc00017_p0276
- p5.00_sc00076_p0101
- p5.00_sc00185_p0025
- p5.00_sc00781_p0008
